Organism: Anaerobacillus isosaccharinicus NB2006, genome GCF_001866075.3 (Bacilli); 11 of 16 orthologous groups of one pathway present.

- RsmA, 16S rRNA A1518 and A1519 N6-dimethyltransferase RsmA/KsgA/DIM1 (COG0030; EC 2.1.1.182): AWH56_RS07520 (WP_182080375.1, 289 aa)
- RsmB, 16S rRNA C967 or C1407 C5-methylase, RsmB/RsmF family (COG0144; EC 2.1.1.176): AWH56_RS17030 (WP_071318696.1, 448 aa)
- RsmC, 16S rRNA G1207 or 23S rRNA G1835 methylase RsmC/RlmG (COG2813; EC 2.1.1.172;EC 2.1.1.174): AWH56_RS07955 (WP_071315262.1, 200 aa)
- RsmD, 16S rRNA G966 N2-methylase RsmD (COG0742; EC 2.1.1.171): AWH56_RS16685 (WP_071316564.1, 188 aa)
- RsmE, 16S rRNA U1498 N3-methylase RsmE (COG1385; EC 2.1.1.193): AWH56_RS00405 (WP_071317393.1, 250 aa)
- RsmG, 16S rRNA G527 N7-methylase RsmG (COG0357; EC 2.1.1.170): AWH56_RS07095 (WP_071315355.1, 237 aa)
- RmsH, 16S rRNA C1402 N4-methylase RsmH (COG0275; EC 2.1.1.199): AWH56_RS13520 (WP_071319540.1, 190 aa), AWH56_RS16760 (WP_071316550.1, 317 aa)
- RsmI, 16S rRNA C1402 (ribose-2'-O) methylase RsmI (COG0313; EC 2.1.1.198): AWH56_RS07490 (WP_182080381.1, 290 aa)
- RimM, 16S rRNA maturation factor RimM (COG0806): AWH56_RS17180 (WP_071318667.1, 172 aa)
- RsuA, 16S rRNA U516 or 23S rRNA U2605 pseudouridylate synthase RsuA (COG1187; EC 5.4.99.19): AWH56_RS01705 (WP_182080599.1, 235 aa), AWH56_RS13650 (WP_071319564.1, 238 aa), AWH56_RS22885 (WP_071317624.1, 229 aa), AWH56_RS25285 (WP_071316876.1, 243 aa)
- YbeY, 16S rRNA maturation RNase YbeY (COG0319): AWH56_RS00340 (WP_071317479.1, 152 aa)
Not found in this genome: IMP4 (COG2136), Nop10 (COG2260), Tsr3 (COG2042), GAR1 (COG3277), RlmE (COG0293)

Pathway or system: 16S rRNA modification.
